Butanoate metabolism - Marivirga arenosa
KEGG pathway marp00650
Organism: Marivirga arenosa (Prokaryotes > Bacteria > Bacteroidota > Marivirga)
Projected from a reference pathway through KEGG orthologs, so not all of it need apply to this organism.
Only part of this genome's gene assignments is listed here.
Class: Metabolism > Carbohydrate metabolism

Reactions
Acetoacetate <=> Acetoacetyl-CoA. Succinyl-CoA + Acetoacetate <=> Succinate + Acetoacetyl-CoA (R00410, EC 2.8.3.5). Catalysed by 3-oxoacid CoA-transferase: QYS47_02625.
Butanoyl-CoA => Crotonoyl-CoA. Butanoyl-CoA + FAD <=> FADH2 + Crotonoyl-CoA (R01175, EC 1.3.8.1). Catalysed by butyryl-CoA dehydrogenase: QYS47_12330.
(S)-3-Hydroxybutanoyl-CoA <=> Acetoacetyl-CoA. (S)-3-Hydroxybutanoyl-CoA + NADP+ <=> Acetoacetyl-CoA + NADPH + H+ (R01976, EC 1.1.1.157). Catalysed by 3-hydroxybutyryl-CoA dehydrogenase: QYS47_12680.
